# Chromatin organisation > nucleosome remodeling > ISWI chromatin remodeling complexes > ISWI-CRA complex > component FHA

Organism: Aquilegia oxysepala
Source: MapMan bin assignment (PLAZA 5.0)

Genes assigned to this bin (1):
- Aqoxy5G00027

Identifier: 12.4.2.3.3
Parent bin: Chromatin organisation > nucleosome remodeling > ISWI chromatin remodeling complexes > ISWI-CRA complex
